EMBL GEMs Lactobacillus pasteurii DSM 23907 CRBIP 24 76 type strain CRBIP 24 76: Purine metabolism
Organism: Lactobacillus pasteurii DSM 23907 CRBIP 24 76 type strain CRBIP 24 76
3 reactions and 1 gene.
The model file names no subsystems; reactions are grouped by the subsystem or pathway that their identifiers have in BiGG, VMH, KEGG or MetaCyc, so a group may be only a fragment of its pathway.

- 5-Amino-1-(5-Phospho-D-ribosyl)imidazole-4-carboxamide + ATP + Formate => ADP + 5-Formamido-1-(5-phospho-D-ribosyl)imidazole-4-carboxamide + Phosphate in the cytosol. AICART2 (EC 6.3.4.23), no gene assigned.
- Allantoin [extracellular space] + H+ [extracellular space] <=> Allantoin [cytosol] + H+ [cytosol]. Allantoin transport in via proton symport, no gene assigned.
- ATP + Deoxyadenosine => ADP + DAMP + H+ in the cytosol. Deoxyadenosine kinase (EC 2.7.1.76), encoded by WP_009559554.1.